Biotin metabolism - Chitinophaga oryzae
KEGG pathway coy00780
Organism: Chitinophaga oryzae (Prokaryotes > Bacteria > Bacteroidota > Chitinophaga)
Derived from the reference map by orthology, which does not show that the pathway is active here.
Class: Metabolism > Metabolism of cofactors and vitamins

Biotin (vitamin H or vitamin B7) is the essential cofactor of biotin-dependent carboxylases, such as pyruvate carboxylase and acetyl-CoA carboxylase. Mammals cannot synthesize biotin, while in bacteria, fungi, and plants it is synthesized from pimelate thioester through different pathways. In E. coli and many organisms, pimelate thioester is derived from malonyl-ACP. The pathway starts with the methylation to malonyl-ACP methyl ester, followed by the fatty acid chain elongation cycle to form pimeloyl-ACP methyl ester, which is then demethylated to form pimeloyl-ACP. Pimeloyl-ACP is converted to biotin through the final four steps in the biotin bicyclic ring assembly, which are conserved among biotin-producing organisms. In B. subtilis, biotin is derived from pimeloyl-ACP formed by oxidative cleavage of long-chain acyl-ACPs. Some bacteria synthesize biotin from pimeloyl-CoA derived from pimelate. Biotin is covalently attached to biotin-dependent carboxylase by biotin protein ligase, also known as holocarboxylase synthase in mammals, to form an active holocarboxylase. After degradation of the biotinylated carboxylase into biocytin, it is further degraded by biotinidase to release free biotin, which is recycled in holocarboxylase synthesis. Biotin is catabolized by beta-oxidation of the valeric acid side chain or oxidation of sulfur in the heterocyclic ring.

Biotin biosynthesis, pimeloyl-ACP/CoA => biotin (module M00123, complete in this genome):
1) Pimeloyl-[acyl-carrier protein] => 8-Amino-7-oxononanoate. Pimeloyl-[acyl-carrier protein] + L-Alanine <=> 8-Amino-7-oxononanoate + Acyl-carrier protein + CO2 (R10124, EC 2.3.1.47). Catalysed by 8-amino-7-oxononanoate synthase: HF329_15120.
2) New starting compound: Pimeloyl-CoA => 8-Amino-7-oxononanoate. Pimeloyl-CoA + L-Alanine <=> 8-Amino-7-oxononanoate + CoA + CO2 (R03210, EC 2.3.1.47). Catalysed by 8-amino-7-oxononanoate synthase: HF329_15120.
3) 8-Amino-7-oxononanoate => 7,8-Diaminononanoate. S-Adenosyl-L-methionine + 8-Amino-7-oxononanoate <=> S-Adenosyl-4-methylthio-2-oxobutanoate + 7,8-Diaminononanoate (R03231, EC 2.6.1.62). Catalysed by adenosylmethionine---8-amino-7-oxononanoate aminotransferase: bioA (HF329_01245).
4) 7,8-Diaminononanoate => Dethiobiotin. ATP + 7,8-Diaminononanoate + CO2 <=> ADP + Orthophosphate + Dethiobiotin (R03182, EC 6.3.3.3). Catalysed by dethiobiotin synthetase: bioD (HF329_06760).
5) Dethiobiotin => Biotin. Dethiobiotin + Sulfur donor + 2 S-Adenosyl-L-methionine + 2 e- + 2 H+ <=> Biotin + 2 L-Methionine + 2 5'-Deoxyadenosine (R01078, EC 2.8.1.6). Catalysed by biotin synthase: bioB (HF329_10590).

Pimeloyl-ACP biosynthesis, BioC-BioH pathway, malonyl-ACP => pimeloyl-ACP (module M00572, partly present):
1) Malonyl-[acyl-carrier protein] => Malonyl-[acp] methyl ester. Reaction R09543. No gene is listed for this step.
2) Malonyl-[acp] methyl ester => 3-Ketoglutaryl-[acp] methyl ester. Malonyl-[acp] methyl ester + Malonyl-[acyl-carrier protein] <=> 3-Ketoglutaryl-[acp] methyl ester + CO2 + Acyl-carrier protein (R10115, EC 2.3.1.179, 2.3.1.41). Catalysed by 3-oxoacyl-[acyl-carrier-protein] synthase I: HF329_17995, HF329_19570, HF329_19595, HF329_19625, HF329_30505; 3-oxoacyl-[acyl-carrier-protein] synthase II: fabF (HF329_00460), fabF (HF329_27465), fabF (HF329_28375).
3) 3-Ketoglutaryl-[acp] methyl ester => 3-Hydroxyglutaryl-[acp] methyl ester. 3-Ketoglutaryl-[acp] methyl ester + NADPH + H+ <=> 3-Hydroxyglutaryl-[acp] methyl ester + NADP+ (R10116, EC 1.1.1.100). Catalysed by 3-oxoacyl-[acyl-carrier protein] reductase: HF329_01880, HF329_15475, HF329_16545, fabG (HF329_19630), HF329_21790, fabG (HF329_24690).
4) 3-Hydroxyglutaryl-[acp] methyl ester => Enoylglutaryl-[acp] methyl ester. 3-Hydroxyglutaryl-[acp] methyl ester <=> Enoylglutaryl-[acp] methyl ester + H2O (R10117, EC 4.2.1.59). Catalysed by 3-hydroxyacyl-[acyl-carrier-protein] dehydratase: HF329_18000, HF329_19545.
5) Enoylglutaryl-[acp] methyl ester => Glutaryl-[acp] methyl ester. Enoylglutaryl-[acp] methyl ester + NADPH + H+ <=> Glutaryl-[acp] methyl ester + NADP+ (R10118, EC 1.3.1.10). Catalysed by enoyl-[acyl-carrier protein] reductase I: HF329_30380.
6) Glutaryl-[acp] methyl ester => 3-Ketopimeloyl-[acp] methyl ester. Glutaryl-[acp] methyl ester + Malonyl-[acyl-carrier protein] <=> 3-Ketopimeloyl-[acp] methyl ester + CO2 + Acyl-carrier protein (R10119, EC 2.3.1.179, 2.3.1.41). Catalysed by 3-oxoacyl-[acyl-carrier-protein] synthase I: HF329_17995, HF329_19570, HF329_19595, HF329_19625, HF329_30505; 3-oxoacyl-[acyl-carrier-protein] synthase II: fabF.
7) 3-Ketopimeloyl-[acp] methyl ester => 3-Hydroxypimeloyl-[acp] methyl ester. 3-Ketopimeloyl-[acp] methyl ester + NADPH + H+ <=> 3-Hydroxypimeloyl-[acp] methyl ester + NADP+ (R10120, EC 1.1.1.100). Catalysed by 3-oxoacyl-[acyl-carrier protein] reductase: HF329_01880, HF329_15475, HF329_16545, fabG, HF329_21790.
8) 3-Hydroxypimeloyl-[acp] methyl ester => Enoylpimeloyl-[acp] methyl ester. 3-Hydroxypimeloyl-[acp] methyl ester <=> Enoylpimeloyl-[acp] methyl ester + H2O (R10121, EC 4.2.1.59). Catalysed by 3-hydroxyacyl-[acyl-carrier-protein] dehydratase: HF329_18000, HF329_19545.
9) Enoylpimeloyl-[acp] methyl ester => Pimeloyl-[acyl-carrier protein] methyl ester. Enoylpimeloyl-[acp] methyl ester + NADPH + H+ <=> Pimeloyl-[acyl-carrier protein] methyl ester + NADP+ (R10122, EC 1.3.1.10). Catalysed by enoyl-[acyl-carrier protein] reductase I: HF329_30380.
10) Pimeloyl-[acyl-carrier protein] methyl ester => Pimeloyl-[acyl-carrier protein]. Reaction R09725. No gene is listed for this step.

Further reactions:
* 8-Amino-7-(carboxyamino)nonanoate => Dethiobiotin. 8-Amino-7-(carboxyamino)nonanoate + ATP <=> Dethiobiotin + ADP + Orthophosphate (R12934, EC 6.3.3.3). Catalysed by dethiobiotin synthetase: bioD.
* Biotin => Biotinyl-5'-AMP. ATP + Biotin <=> Diphosphate + Biotinyl-5'-AMP (R01074, EC 6.3.4.15). Catalysed by BirA family transcriptional regulator, biotin operon repressor / biotin---[acetyl-CoA-carboxylase] ligase: HF329_26825.
* Biotinyl-5'-AMP => Holo-[carboxylase]. Biotinyl-5'-AMP + Apo-[carboxylase] <=> AMP + Holo-[carboxylase] (R05145, EC 6.3.4.15). Catalysed by BirA family transcriptional regulator, biotin operon repressor / biotin---[acetyl-CoA-carboxylase] ligase: HF329_26825.

Modules complete in this genome:
* Biotin biosynthesis, pimeloyl-ACP/CoA => biotin (M00123)
